ALA oxylipin metabolism
Organism: Rattus norvegicus. WikiPathways WP5136.
This pathway was inferred from Homo sapiens pathway WP5136.gpml (WP5136_r140845) with a 100.0% conversion rate.
Classified as: classic metabolic pathway; lipid metabolic pathway

Alpha-linolenic acid (ALA) oxylipin metabolism by ALOX5, ALOX15, and cytochrome P450

Steps of the pathway:
- α-Linolenic acid => 9(10)-EpODE (catalysed by cytochrome P450)
- α-Linolenic acid => 12(13)-EpODE (catalysed by cytochrome P450)
- α-Linolenic acid => 15(16)-EpODE (catalysed by cytochrome P450)
- α-Linolenic acid => 9(S)-HpOTrE (catalysed by Alox5)
- α-Linolenic acid => 13-HpOTrE (catalysed by Alox15)
- 9(10)-EpODE => 9,10-DiHODE (catalysed by Ephx2)
- 12(13)-EpODE => 12,13-DiHODE (catalysed by Ephx2)
- 15(16)-EpODE => 15,16-DiHODE (catalysed by Ephx2)
- 9(S)-HpOTrE => 9-HOTrE
- 9-HOTrE => 9-OxoOTrE
- 9-HOTrE => 9,16-DiHOTrE
- 13-HpOTrE => 13-HOTrE
- 13-HOTrE => 13-OxoOTrE

Gene products (3): Ephx2, Alox15, Alox5

Small molecules: 9(10)-EpODE, α-Linolenic acid, 13-OxoOTrE, 15(16)-EpODE, 13-HOTrE, 9-OxoOTrE, 13-HpOTrE, 9,10-DiHODE, 9-HOTrE, 12,13-DiHODE, 9,16-DiHOTrE, 9(S)-HpOTrE, cytochrome P450, 15,16-DiHODE, 12(13)-EpODE

Literature for components:
- Alox5: PMID 5003472
References:
- Gabbs M et al. (2015) Advances in Our Understanding of Oxylipins Derived from Dietary PUFAs. Adv Nutr. PMID 26374175
- Galliard T et al. (1971) Lipoxygenase from potato tubers. Partial purification and properties of an enzyme that specifically oxygenates the 9-position of linoleic acid. Biochem J. PMID 5003472